DTTP biosynthesis in Acetobacterium bakii

Class: Pyrimidine metabolism. Proteins placed by automatic annotation (unreviewed entries).

Member: thymidylate synthase (FAD) (EC 2.1.1.148). Genes: thyX (AKG39_06835, A0A0L6U3K3)
  dUMP + (6R)-5,10-methylene-5,6,7,8-tetrahydrofolate + NADPH + H(+) = dTMP + (6S)-5,6,7,8-tetrahydrofolate + NADP(+) [RHEA:29043]
